Cysteine biosynthesis in Oxalobacter formigenes HC-1

Genome GCF_002127965.1 (Betaproteobacteria); 2 of 8 orthologous groups present.

- CysE, Serine acetyltransferase (COG1045; EC 2.3.1.30): BRW83_RS10970 (WP_005879371.1, 249 aa)
- CysK, Cysteine synthase (COG0031; EC 2.5.1.47): BRW83_RS02605 (WP_005881809.1, 300 aa), BRW83_RS08770 (WP_005880032.1, 310 aa)
Not found in this genome: CysN (COG2895), MET3 (COG2046), CysC (COG0529), CysH (COG0175), CysJ (COG0369), CysI (COG0155)
